Galactose metabolism in Burkholderia pseudomallei K96243

Class: Carbohydrate metabolism. Proteins placed by automatic annotation (unreviewed entries).

Member: UDP-glucose 4-epimerase (EC 5.1.3.2). Genes: BPSL2670 (H7C739)
  UDP-alpha-D-glucose = UDP-alpha-D-galactose [RHEA:22168]
